A KEGG organism pathway
Organism: Myxococcus landrumensis (Prokaryotes > Bacteria > Myxococcota > Myxococcus)
Projected from a reference pathway through KEGG orthologs, so not all of it need apply to this organism.
Only part of this genome's gene assignments is listed here.

Reactions
- Nitrite => Ammonia. Ammonia + 2 H2O + 6 Ferricytochrome c <=> Nitrite + 6 Ferrocytochrome c + 6 H+ (R05712, EC 1.7.2.2). Catalysed by cytochrome c nitrite reductase small subunit: nrfH (JY572_38310).
- L-Glutamate <=> Ammonia. L-Glutamate + NADP+ + H2O <=> 2-Oxoglutarate + Ammonia + NADPH + H+ (R00248, EC 1.4.1.13). Catalysed by glutamate synthase (NADPH) large chain: gltB (JY572_06745).
- L-Glutamine => L-Glutamate. 2 L-Glutamate + NADP+ <=> L-Glutamine + 2-Oxoglutarate + NADPH + H+ (R00114, EC 1.4.1.13). Catalysed by glutamate synthase (NADPH) large chain: gltB.
- CO2 => HCO3-. HCO3- + H+ <=> CO2 + H2O (R10092, EC 4.2.1.1). Catalysed by carbonic anhydrase: JY572_00415.

This pathway is Nitrogen metabolism - Myxococcus landrumensis.
KEGG pathway mlan00910
Class: Metabolism > Energy metabolism

The biological process of the nitrogen cycle is a complex interplay among different microorganisms catalyzing different reactions, where nitrogen is found in various oxidation states ranging from +5 in nitrate to -3 in ammonia. The core nitrogen cycle involves four reduction pathways and two oxidation pathways. Nitrogen fixation is the process of reducing atmospheric molecular nitrogen to ammonia, a biologically useful reduced form incorporated into amino acids and other vital compounds. The ability of fixing atmospheric nitrogen by the nitrogenase enzyme complex is present in restricted prokaryotes (diazotrophs). The other reduction pathways are assimilatory nitrate reduction and dissimilatory nitrate reduction both for conversion to ammonia, and denitrification. Denitrification is a respiration in which nitrate or nitrite is reduced as a terminal electron acceptor under low oxygen or anoxic conditions, producing gaseous nitrogen compounds (N2, NO and N2O) to the atmosphere. The two oxidation pathways are nitrification and anaerobic ammonium oxidation (anammox). Nitrification is the oxidation of ammonia (NH3) with oxygen into nitrite followed by the oxidation of nitrite into nitrate. The first step is performed by ammonia-oxidizing microorganisms (e.g., Nitrosomonas and Nitrosococcus) and the second step by nitrite-oxidizing microorganisms (e.g., Nitrobacter). Anammox is a biochemical process of oxidizing ammonium (NH4+) into dinitrogen gas (N2) using nitrite as an electron acceptor. It occurs in the anammoxosome, a membrane bound compartment inside the cytoplasm, of anammox bacteria (e.g., Planctomycetes).
